Pyridoxine 5'-phosphate biosynthesis in Parolsenella catena

Class: Cofactor biosynthesis. Proteins placed by automatic annotation (unreviewed entries).

Sub-pathway: pyridoxine 5'-phosphate from D-erythrose 4-phosphate
Step 3 of 5: phosphoserine transaminase (EC 2.6.1.52). Genes: serC (Pcatena_09970, A0A3G9KA39)
  4-(phosphooxy)-L-threonine + 2-oxoglutarate = (R)-3-hydroxy-2-oxo-4-phosphooxybutanoate + L-glutamate [RHEA:16573]
  O-phospho-L-serine + 2-oxoglutarate = 3-phosphooxypyruvate + L-glutamate [RHEA:14329]
